Organism: Cenchrus purpureus
Source: MapMan bin assignment (PLAZA 5.0) (part 2 of 2)

Phosphorylation, continued:
GWHGAORA026352, GWHGAORA026374, GWHGAORA026413, GWHGAORA026415, GWHGAORA026416, GWHGAORA026474, GWHGAORA026668, GWHGAORA026777, GWHGAORA026796, GWHGAORA026802, GWHGAORA026808, GWHGAORA026823, GWHGAORA026827, GWHGAORA026829, GWHGAORA026849, GWHGAORA026954, GWHGAORA027054, GWHGAORA027062, GWHGAORA027064, GWHGAORA027067, GWHGAORA027070, GWHGAORA027093, GWHGAORA027146, GWHGAORA027170, GWHGAORA027188,
GWHGAORA027199, GWHGAORA027209, GWHGAORA027226, GWHGAORA027240, GWHGAORA027269, GWHGAORA027342, GWHGAORA027345, GWHGAORA027348, GWHGAORA027413, GWHGAORA027416, GWHGAORA027419, GWHGAORA027445, GWHGAORA027543, GWHGAORA027654, GWHGAORA027659, GWHGAORA027689, GWHGAORA027731, GWHGAORA027757, GWHGAORA027778, GWHGAORA027795, GWHGAORA027918, GWHGAORA027919, GWHGAORA027931, GWHGAORA027933, GWHGAORA028106,
GWHGAORA028136, GWHGAORA028162, GWHGAORA028187, GWHGAORA028193, GWHGAORA028204, GWHGAORA028210, GWHGAORA028216, GWHGAORA028222, GWHGAORA028247, GWHGAORA028318, GWHGAORA028332, GWHGAORA028336, GWHGAORA028347, GWHGAORA028348, GWHGAORA028366, GWHGAORA028399, GWHGAORA028424, GWHGAORA028499, GWHGAORA028596, GWHGAORA028597, GWHGAORA028609, GWHGAORA028760, GWHGAORA028814, GWHGAORA028818, GWHGAORA028843,
GWHGAORA028918, GWHGAORA028937, GWHGAORA028952, GWHGAORA028972, GWHGAORA029021, GWHGAORA029022, GWHGAORA029047, GWHGAORA029193, GWHGAORA029197, GWHGAORA029202, GWHGAORA029278, GWHGAORA029301, GWHGAORA029316, GWHGAORA029357, GWHGAORA029373, GWHGAORA029382, GWHGAORA029429, GWHGAORA029446, GWHGAORA029527, GWHGAORA029558, GWHGAORA029623, GWHGAORA029650, GWHGAORA029652, GWHGAORA029656, GWHGAORA029667,
GWHGAORA029670, GWHGAORA029782, GWHGAORA029783, GWHGAORA029815, GWHGAORA029848, GWHGAORA029877, GWHGAORA029907, GWHGAORA029913, GWHGAORA029917, GWHGAORA030030, GWHGAORA030032, GWHGAORA030282, GWHGAORA030284, GWHGAORA030328, GWHGAORA030335, GWHGAORA030402, GWHGAORA030427, GWHGAORA030459, GWHGAORA030537, GWHGAORA030570, GWHGAORA030608, GWHGAORA030643, GWHGAORA030649, GWHGAORA030667, GWHGAORA030696,
GWHGAORA030736, GWHGAORA030756, GWHGAORA030773, GWHGAORA030819, GWHGAORA030868, GWHGAORA030902, GWHGAORA030976, GWHGAORA031025, GWHGAORA031070, GWHGAORA031072, GWHGAORA031081, GWHGAORA031083, GWHGAORA031108, GWHGAORA031147, GWHGAORA031162, GWHGAORA031183, GWHGAORA031229, GWHGAORA031365, GWHGAORA031428, GWHGAORA031512, GWHGAORA031528, GWHGAORA031529, GWHGAORA031611, GWHGAORA031623, GWHGAORA031636,
GWHGAORA031639, GWHGAORA031645, GWHGAORA031660, GWHGAORA031679, GWHGAORA031741, GWHGAORA031778, GWHGAORA031834, GWHGAORA031838, GWHGAORA031840, GWHGAORA031854, GWHGAORA031878, GWHGAORA031884, GWHGAORA031893, GWHGAORA031900, GWHGAORA031988, GWHGAORA032007, GWHGAORA032058, GWHGAORA032099, GWHGAORA032103, GWHGAORA032120, GWHGAORA032122, GWHGAORA032123, GWHGAORA032124, GWHGAORA032150, GWHGAORA032151,
GWHGAORA032215, GWHGAORA032217, GWHGAORA032276, GWHGAORA032310, GWHGAORA032328, GWHGAORA032330, GWHGAORA032385, GWHGAORA032391, GWHGAORA032409, GWHGAORA032424, GWHGAORA032453, GWHGAORA032469, GWHGAORA032507, GWHGAORA032513, GWHGAORA032552, GWHGAORA032566, GWHGAORA032575, GWHGAORA032600, GWHGAORA032618, GWHGAORA032635, GWHGAORA032678, GWHGAORA032726, GWHGAORA032742, GWHGAORA032775, GWHGAORA032807,
GWHGAORA032818, GWHGAORA032847, GWHGAORA032900, GWHGAORA032905, GWHGAORA032906, GWHGAORA032919, GWHGAORA033072, GWHGAORA033081, GWHGAORA033122, GWHGAORA033125, GWHGAORA033159, GWHGAORA033160, GWHGAORA033167, GWHGAORA033178, GWHGAORA033229, GWHGAORA033234, GWHGAORA033264, GWHGAORA033287, GWHGAORA033292, GWHGAORA033311, GWHGAORA033405, GWHGAORA033408, GWHGAORA033419, GWHGAORA033532, GWHGAORA033591,
GWHGAORA033653, GWHGAORA033774, GWHGAORA033784, GWHGAORA033805, GWHGAORA033826, GWHGAORA033855, GWHGAORA033898, GWHGAORA033930, GWHGAORA033944, GWHGAORA033966, GWHGAORA033991, GWHGAORA034004, GWHGAORA034025, GWHGAORA034028, GWHGAORA034045, GWHGAORA034048, GWHGAORA034049, GWHGAORA034053, GWHGAORA034069, GWHGAORA034092, GWHGAORA034264, GWHGAORA034326, GWHGAORA034410, GWHGAORA034412, GWHGAORA034477,
GWHGAORA034534, GWHGAORA034565, GWHGAORA034581, GWHGAORA034586, GWHGAORA034603, GWHGAORA034656, GWHGAORA034657, GWHGAORA034658, GWHGAORA034664, GWHGAORA034665, GWHGAORA034670, GWHGAORA034684, GWHGAORA034723, GWHGAORA034763, GWHGAORA034775, GWHGAORA034798, GWHGAORA034866, GWHGAORA034870, GWHGAORA034944, GWHGAORA034955, GWHGAORA035016, GWHGAORA035017, GWHGAORA035018, GWHGAORA035080, GWHGAORA035253,
GWHGAORA035399, GWHGAORA035405, GWHGAORA035407, GWHGAORA035408, GWHGAORA035451, GWHGAORA035466, GWHGAORA035509, GWHGAORA035515, GWHGAORA035542, GWHGAORA035560, GWHGAORA035594, GWHGAORA035615, GWHGAORA035626, GWHGAORA035651, GWHGAORA035687, GWHGAORA035763, GWHGAORA035867, GWHGAORA035977, GWHGAORA036085, GWHGAORA036102, GWHGAORA036228, GWHGAORA036278, GWHGAORA036353, GWHGAORA036460, GWHGAORA036474,
GWHGAORA036488, GWHGAORA036497, GWHGAORA036529, GWHGAORA036540, GWHGAORA036545, GWHGAORA036565, GWHGAORA036568, GWHGAORA036580, GWHGAORA036585, GWHGAORA036705, GWHGAORA036735, GWHGAORA036746, GWHGAORA036773, GWHGAORA036784, GWHGAORA036803, GWHGAORA036852, GWHGAORA036879, GWHGAORA036910, GWHGAORA036919, GWHGAORA036920, GWHGAORA036941, GWHGAORA037034, GWHGAORA037081, GWHGAORA037113, GWHGAORA037138,
GWHGAORA037159, GWHGAORA037163, GWHGAORA037296, GWHGAORA037351, GWHGAORA037372, GWHGAORA037377, GWHGAORA037415, GWHGAORA037441, GWHGAORA037489, GWHGAORA037516, GWHGAORA037517, GWHGAORA037518, GWHGAORA037530, GWHGAORA037539, GWHGAORA037580, GWHGAORA037606, GWHGAORA037608, GWHGAORA037702, GWHGAORA037804, GWHGAORA037817, GWHGAORA037826, GWHGAORA037856, GWHGAORA037952, GWHGAORA037995, GWHGAORA038079,
GWHGAORA038145, GWHGAORA038170, GWHGAORA038218, GWHGAORA038219, GWHGAORA038221, GWHGAORA038227, GWHGAORA038228, GWHGAORA038230, GWHGAORA038249, GWHGAORA038279, GWHGAORA038290, GWHGAORA038296, GWHGAORA038299, GWHGAORA038346, GWHGAORA038350, GWHGAORA038369, GWHGAORA038370, GWHGAORA038514, GWHGAORA038527, GWHGAORA038533, GWHGAORA038549, GWHGAORA038563, GWHGAORA038582, GWHGAORA038611, GWHGAORA038634,
GWHGAORA038664, GWHGAORA038731, GWHGAORA038741, GWHGAORA038747, GWHGAORA038769, GWHGAORA038815, GWHGAORA038844, GWHGAORA038887, GWHGAORA038910, GWHGAORA038927, GWHGAORA038977, GWHGAORA038984, GWHGAORA038994, GWHGAORA038996, GWHGAORA039008, GWHGAORA039018, GWHGAORA039040, GWHGAORA039056, GWHGAORA039064, GWHGAORA039100, GWHGAORA039159, GWHGAORA039187, GWHGAORA039206, GWHGAORA039207, GWHGAORA039213,
GWHGAORA039238, GWHGAORA039278, GWHGAORA039304, GWHGAORA039325, GWHGAORA039361, GWHGAORA039400, GWHGAORA039433, GWHGAORA039443, GWHGAORA039485, GWHGAORA039486, GWHGAORA039542, GWHGAORA039548, GWHGAORA039590, GWHGAORA039612, GWHGAORA039615, GWHGAORA039626, GWHGAORA039636, GWHGAORA039663, GWHGAORA039695, GWHGAORA039738, GWHGAORA039745, GWHGAORA039747, GWHGAORA039757, GWHGAORA039799, GWHGAORA039862,
GWHGAORA039908, GWHGAORA039927, GWHGAORA039947, GWHGAORA039970, GWHGAORA039972, GWHGAORA039991, GWHGAORA039996, GWHGAORA039999, GWHGAORA040046, GWHGAORA040068, GWHGAORA040079, GWHGAORA040105, GWHGAORA040109, GWHGAORA040135, GWHGAORA040203, GWHGAORA040249, GWHGAORA040344, GWHGAORA040354, GWHGAORA040366, GWHGAORA040386, GWHGAORA040395, GWHGAORA040483, GWHGAORA040511, GWHGAORA040518, GWHGAORA040524,
GWHGAORA040563, GWHGAORA040633, GWHGAORA040689, GWHGAORA040704, GWHGAORA040726, GWHGAORA040848, GWHGAORA040852, GWHGAORA040858, GWHGAORA040886, GWHGAORA040889, GWHGAORA040895, GWHGAORA040929, GWHGAORA040941, GWHGAORA040970, GWHGAORA040999, GWHGAORA041019, GWHGAORA041109, GWHGAORA041140, GWHGAORA041163, GWHGAORA041275, GWHGAORA041280, GWHGAORA041413, GWHGAORA041424, GWHGAORA041429, GWHGAORA041457,
GWHGAORA041471, GWHGAORA041560, GWHGAORA041656, GWHGAORA041697, GWHGAORA041713, GWHGAORA041737, GWHGAORA041799, GWHGAORA041806, GWHGAORA041807, GWHGAORA041843, GWHGAORA041886, GWHGAORA041955, GWHGAORA042083, GWHGAORA042085, GWHGAORA042088, GWHGAORA042089, GWHGAORA042090, GWHGAORA042101, GWHGAORA042105, GWHGAORA042106, GWHGAORA042169, GWHGAORA042199, GWHGAORA042206, GWHGAORA042207, GWHGAORA042245,
GWHGAORA042265, GWHGAORA042271, GWHGAORA042314, GWHGAORA042335, GWHGAORA042377, GWHGAORA042410, GWHGAORA042417, GWHGAORA042437, GWHGAORA042440, GWHGAORA042442, GWHGAORA042447, GWHGAORA042448, GWHGAORA042471, GWHGAORA042475, GWHGAORA042506, GWHGAORA042512, GWHGAORA042517, GWHGAORA042528, GWHGAORA042570, GWHGAORA042606, GWHGAORA042614, GWHGAORA042674, GWHGAORA042675, GWHGAORA042693, GWHGAORA042695,
GWHGAORA042753, GWHGAORA042754, GWHGAORA042766, GWHGAORA042768, GWHGAORA042775, GWHGAORA042830, GWHGAORA042850, GWHGAORA042995, GWHGAORA042998, GWHGAORA043008, GWHGAORA043024, GWHGAORA043038, GWHGAORA043087, GWHGAORA043121, GWHGAORA043149, GWHGAORA043164, GWHGAORA043168, GWHGAORA043322, GWHGAORA043344, GWHGAORA043399, GWHGAORA043477, GWHGAORA043507, GWHGAORA043531, GWHGAORA043562, GWHGAORA043594,
GWHGAORA043599, GWHGAORA043613, GWHGAORA043656, GWHGAORA043658, GWHGAORA043708, GWHGAORA043730, GWHGAORA043758, GWHGAORA043760, GWHGAORA043782, GWHGAORA043791, GWHGAORA043809, GWHGAORA043847, GWHGAORA043859, GWHGAORA043896, GWHGAORA043917, GWHGAORA043947, GWHGAORA043964, GWHGAORA043983, GWHGAORA043986, GWHGAORA043987, GWHGAORA043990, GWHGAORA044030, GWHGAORA044032, GWHGAORA044042, GWHGAORA044052,
GWHGAORA044082, GWHGAORA044088, GWHGAORA044092, GWHGAORA044156, GWHGAORA044191, GWHGAORA044192, GWHGAORA044195, GWHGAORA044264, GWHGAORA044265, GWHGAORA044266, GWHGAORA044267, GWHGAORA044268, GWHGAORA044269, GWHGAORA044284, GWHGAORA044290, GWHGAORA044357, GWHGAORA044405, GWHGAORA044451, GWHGAORA044453, GWHGAORA044454, GWHGAORA044563, GWHGAORA044569, GWHGAORA044588, GWHGAORA044600, GWHGAORA044622,
GWHGAORA044647, GWHGAORA044681, GWHGAORA044734, GWHGAORA044754, GWHGAORA044759, GWHGAORA044760, GWHGAORA044762, GWHGAORA044776, GWHGAORA044791, GWHGAORA044797, GWHGAORA044809, GWHGAORA044877, GWHGAORA044878, GWHGAORA044897, GWHGAORA044981, GWHGAORA044993, GWHGAORA045206, GWHGAORA045240, GWHGAORA045252, GWHGAORA045266, GWHGAORA045283, GWHGAORA045293, GWHGAORA045347, GWHGAORA045349, GWHGAORA045351,
GWHGAORA045382, GWHGAORA045426, GWHGAORA045471, GWHGAORA045502, GWHGAORA045544, GWHGAORA045590, GWHGAORA045602, GWHGAORA045613, GWHGAORA045631, GWHGAORA045679, GWHGAORA045729, GWHGAORA045751, GWHGAORA045758, GWHGAORA045766, GWHGAORA045779, GWHGAORA045822, GWHGAORA045830, GWHGAORA045855, GWHGAORA045877, GWHGAORA045882, GWHGAORA045952, GWHGAORA045983, GWHGAORA046005, GWHGAORA046043, GWHGAORA046070,
GWHGAORA046174, GWHGAORA046413, GWHGAORA046415, GWHGAORA046490, GWHGAORA046515, GWHGAORA046653, GWHGAORA046655, GWHGAORA046672, GWHGAORA046686, GWHGAORA046690, GWHGAORA046714, GWHGAORA046743, GWHGAORA046753, GWHGAORA046777, GWHGAORA046799, GWHGAORA046830, GWHGAORA046857, GWHGAORA046898, GWHGAORA046963, GWHGAORA047070, GWHGAORA047094, GWHGAORA047097, GWHGAORA047117, GWHGAORA047125, GWHGAORA047281,
GWHGAORA047360, GWHGAORA047401, GWHGAORA047409, GWHGAORA047461, GWHGAORA047471, GWHGAORA047509, GWHGAORA047516, GWHGAORA047540, GWHGAORA047541, GWHGAORA047568, GWHGAORA047618, GWHGAORA047646, GWHGAORA047670, GWHGAORA047751, GWHGAORA047786, GWHGAORA047869, GWHGAORA047943, GWHGAORA047974, GWHGAORA047999, GWHGAORA048079, GWHGAORA048110, GWHGAORA048234, GWHGAORA048238, GWHGAORA048374, GWHGAORA048432,
GWHGAORA048491, GWHGAORA048527, GWHGAORA048569, GWHGAORA048582, GWHGAORA048613, GWHGAORA048620, GWHGAORA048670, GWHGAORA048717, GWHGAORA048734, GWHGAORA048789, GWHGAORA048795, GWHGAORA048797, GWHGAORA048829, GWHGAORA048926, GWHGAORA048945, GWHGAORA048948, GWHGAORA049026, GWHGAORA049027, GWHGAORA049108, GWHGAORA049120, GWHGAORA049166, GWHGAORA049174, GWHGAORA049191, GWHGAORA049218, GWHGAORA049248,
GWHGAORA049274, GWHGAORA049354, GWHGAORA049367, GWHGAORA049444, GWHGAORA049448, GWHGAORA049476, GWHGAORA049560, GWHGAORA049566, GWHGAORA049571, GWHGAORA049579, GWHGAORA049600, GWHGAORA049638, GWHGAORA049669, GWHGAORA049706, GWHGAORA049710, GWHGAORA049737, GWHGAORA049885, GWHGAORA049952, GWHGAORA049953, GWHGAORA049961, GWHGAORA049974, GWHGAORA049976, GWHGAORA050012, GWHGAORA050014, GWHGAORA050029,
GWHGAORA050032, GWHGAORA050105, GWHGAORA050143, GWHGAORA050192, GWHGAORA050263, GWHGAORA050275, GWHGAORA050290, GWHGAORA050306, GWHGAORA050336, GWHGAORA050338, GWHGAORA050343, GWHGAORA050365, GWHGAORA050402, GWHGAORA050449, GWHGAORA050599, GWHGAORA050607, GWHGAORA050620, GWHGAORA050629, GWHGAORA050658, GWHGAORA050661, GWHGAORA050761, GWHGAORA050773, GWHGAORA050776, GWHGAORA050816, GWHGAORA050820,
GWHGAORA050826, GWHGAORA050836, GWHGAORA050843, GWHGAORA050855, GWHGAORA050882, GWHGAORA050913, GWHGAORA050923, GWHGAORA050941, GWHGAORA050957, GWHGAORA051120, GWHGAORA051171, GWHGAORA051179, GWHGAORA051201, GWHGAORA051210, GWHGAORA051212, GWHGAORA051223, GWHGAORA051232, GWHGAORA051242, GWHGAORA051245, GWHGAORA051253, GWHGAORA051293, GWHGAORA051301, GWHGAORA051302, GWHGAORA051304, GWHGAORA051349,
GWHGAORA051392, GWHGAORA051429, GWHGAORA051452, GWHGAORA051524, GWHGAORA051625, GWHGAORA051686, GWHGAORA051688, GWHGAORA051694, GWHGAORA051757, GWHGAORA051898, GWHGAORA051995, GWHGAORA052013, GWHGAORA052032, GWHGAORA052261, GWHGAORA052295, GWHGAORA052297, GWHGAORA052415, GWHGAORA052440, GWHGAORA052489, GWHGAORA052504, GWHGAORA052543, GWHGAORA052564, GWHGAORA052643, GWHGAORA052712, GWHGAORA052762,
GWHGAORA052764, GWHGAORA052774, GWHGAORA052779, GWHGAORA052897, GWHGAORA052902, GWHGAORA052915, GWHGAORA052941, GWHGAORA052974, GWHGAORA052980, GWHGAORA053004, GWHGAORA053009, GWHGAORA053049, GWHGAORA053101, GWHGAORA053181, GWHGAORA053194, GWHGAORA053234, GWHGAORA053286, GWHGAORA053288, GWHGAORA053314, GWHGAORA053315, GWHGAORA053316, GWHGAORA053356, GWHGAORA053373, GWHGAORA053433, GWHGAORA053435,
GWHGAORA053440, GWHGAORA053483, GWHGAORA053486, GWHGAORA053498, GWHGAORA053503, GWHGAORA053507, GWHGAORA053559, GWHGAORA053580, GWHGAORA053618, GWHGAORA053624, GWHGAORA053675, GWHGAORA053688, GWHGAORA053689, GWHGAORA053690, GWHGAORA053733, GWHGAORA053775, GWHGAORA053923, GWHGAORA054135, GWHGAORA054164, GWHGAORA054213, GWHGAORA054235, GWHGAORA054244, GWHGAORA054251, GWHGAORA054263, GWHGAORA054274,
GWHGAORA054288, GWHGAORA054304, GWHGAORA054333, GWHGAORA054431, GWHGAORA054556, GWHGAORA054565, GWHGAORA054614, GWHGAORA054648, GWHGAORA054710, GWHGAORA054712, GWHGAORA054713, GWHGAORA054781, GWHGAORA054801, GWHGAORA054806, GWHGAORA054999, GWHGAORA055005, GWHGAORA055103, GWHGAORA055112, GWHGAORA055119, GWHGAORA055131, GWHGAORA055138, GWHGAORA055145, GWHGAORA055166, GWHGAORA055169, GWHGAORA055174,
GWHGAORA055198, GWHGAORA055251, GWHGAORA055315, GWHGAORA055316, GWHGAORA055372, GWHGAORA055412, GWHGAORA055414, GWHGAORA055417, GWHGAORA055420, GWHGAORA055445, GWHGAORA055562, GWHGAORA055592, GWHGAORA055610, GWHGAORA055623, GWHGAORA055636, GWHGAORA055654, GWHGAORA055692, GWHGAORA055728, GWHGAORA055772, GWHGAORA055773, GWHGAORA055776, GWHGAORA055826, GWHGAORA055851, GWHGAORA055853, GWHGAORA055864,
GWHGAORA055876, GWHGAORA055969, GWHGAORA056074, GWHGAORA056080, GWHGAORA056114, GWHGAORA056176, GWHGAORA056206, GWHGAORA056207, GWHGAORA056208, GWHGAORA056209, GWHGAORA056252, GWHGAORA056347, GWHGAORA056360, GWHGAORA056516, GWHGAORA056599, GWHGAORA056682, GWHGAORA056697, GWHGAORA056719, GWHGAORA056720, GWHGAORA056785, GWHGAORA056799, GWHGAORA056825, GWHGAORA056827, GWHGAORA056828, GWHGAORA056829,
GWHGAORA056830, GWHGAORA056853, GWHGAORA056858, GWHGAORA056860, GWHGAORA056889, GWHGAORA056915, GWHGAORA056940, GWHGAORA057046, GWHGAORA057092, GWHGAORA057101, GWHGAORA057116, GWHGAORA057120, GWHGAORA057161, GWHGAORA057164, GWHGAORA057191, GWHGAORA057264, GWHGAORA057269, GWHGAORA057274, GWHGAORA057424, GWHGAORA057473, GWHGAORA057552, GWHGAORA057572, GWHGAORA057583, GWHGAORA057600, GWHGAORA057608,
GWHGAORA057619, GWHGAORA057654, GWHGAORA057681, GWHGAORA057734, GWHGAORA057738, GWHGAORA057746, GWHGAORA057763, GWHGAORA057786, GWHGAORA057933, GWHGAORA057976, GWHGAORA057982, GWHGAORA058107, GWHGAORA058214, GWHGAORA058233, GWHGAORA058236, GWHGAORA058254, GWHGAORA058255, GWHGAORA058256, GWHGAORA058292, GWHGAORA058325, GWHGAORA058347, GWHGAORA058402, GWHGAORA058405, GWHGAORA058548, GWHGAORA058549,
GWHGAORA058598, GWHGAORA058623, GWHGAORA058674, GWHGAORA058683, GWHGAORA058685, GWHGAORA058702, GWHGAORA058711, GWHGAORA058712, GWHGAORA058863, GWHGAORA058880, GWHGAORA058881, GWHGAORA058886, GWHGAORA058894, GWHGAORA058905, GWHGAORA058925, GWHGAORA058926, GWHGAORA058956, GWHGAORA058985, GWHGAORA058991, GWHGAORA059001, GWHGAORA059007, GWHGAORA059009, GWHGAORA059048, GWHGAORA059064, GWHGAORA059080,
GWHGAORA059158, GWHGAORA059180, GWHGAORA059233, GWHGAORA059291, GWHGAORA059388, GWHGAORA059417, GWHGAORA059447, GWHGAORA059508, GWHGAORA059547, GWHGAORA059554, GWHGAORA059570, GWHGAORA059644, GWHGAORA059650, GWHGAORA059685, GWHGAORA059717, GWHGAORA059766, GWHGAORA059823, GWHGAORA059831, GWHGAORA059848, GWHGAORA059854, GWHGAORA059862, GWHGAORA059886, GWHGAORA059893, GWHGAORA059897, GWHGAORA059916,
GWHGAORA059981, GWHGAORA060019, GWHGAORA060030, GWHGAORA060057, GWHGAORA060091, GWHGAORA060151, GWHGAORA060152, GWHGAORA060154, GWHGAORA060174, GWHGAORA060186, GWHGAORA060207, GWHGAORA060213, GWHGAORA060270, GWHGAORA060271, GWHGAORA060301, GWHGAORA060324, GWHGAORA060362, GWHGAORA060373, GWHGAORA060504, GWHGAORA060534, GWHGAORA060590, GWHGAORA060596, GWHGAORA060610, GWHGAORA060710, GWHGAORA060861,
GWHGAORA060885, GWHGAORA060940, GWHGAORA060950, GWHGAORA060984, GWHGAORA061058, GWHGAORA061066, GWHGAORA061067, GWHGAORA061082, GWHGAORA061105, GWHGAORA061107, GWHGAORA061114, GWHGAORA061132, GWHGAORA061174, GWHGAORA061191, GWHGAORA061199, GWHGAORA061201, GWHGAORA061204, GWHGAORA061208, GWHGAORA061236, GWHGAORA061266, GWHGAORA061274, GWHGAORA061296, GWHGAORA061298, GWHGAORA061315, GWHGAORA061325,
GWHGAORA061405, GWHGAORA061433, GWHGAORA061441, GWHGAORA061443, GWHGAORA061446, GWHGAORA061477, GWHGAORA061522, GWHGAORA061544, GWHGAORA061571, GWHGAORA061666, GWHGAORA061670, GWHGAORA061673, GWHGAORA061685, GWHGAORA061715, GWHGAORA061728, GWHGAORA061749, GWHGAORA061831, GWHGAORA061844, GWHGAORA061867, GWHGAORA061882, GWHGAORA061918, GWHGAORA061943, GWHGAORA062006, GWHGAORA062109, GWHGAORA062112,
GWHGAORA062142, GWHGAORA062247, GWHGAORA062275, GWHGAORA062315, GWHGAORA062337, GWHGAORA062338, GWHGAORA062339, GWHGAORA062340, GWHGAORA062407, GWHGAORA062439, GWHGAORA062441, GWHGAORA062454, GWHGAORA062464, GWHGAORA062498, GWHGAORA062517, GWHGAORA062532, GWHGAORA062627, GWHGAORA062632, GWHGAORA062654, GWHGAORA062756, GWHGAORA062786, GWHGAORA062806, GWHGAORA062813, GWHGAORA062926, GWHGAORA062981,
GWHGAORA063016, GWHGAORA063029, GWHGAORA063097, GWHGAORA063098, GWHGAORA063100, GWHGAORA063134, GWHGAORA063140, GWHGAORA063259, GWHGAORA063292, GWHGAORA063293, GWHGAORA063294, GWHGAORA063295, GWHGAORA063325, GWHGAORA063381, GWHGAORA063427, GWHGAORA063431, GWHGAORA063433, GWHGAORA063458, GWHGAORA063465, GWHGAORA063467, GWHGAORA063583, GWHGAORA063666, GWHGAORA063694, GWHGAORA063709, GWHGAORA063717,
GWHGAORA063718, GWHGAORA063736, GWHGAORA063772, GWHGAORA063784, GWHGAORA063829, GWHGAORA063847, GWHGAORA063919, GWHGAORA063922, GWHGAORA063960, GWHGAORA063987, GWHGAORA064067, GWHGAORA064072, GWHGAORA064141, GWHGAORA064173, GWHGAORA064184, GWHGAORA064219, GWHGAORA064272, GWHGAORA064273, GWHGAORA064274, GWHGAORA064349, GWHGAORA064354, GWHGAORA064369, GWHGAORA064370, GWHGAORA064371, GWHGAORA064372,
GWHGAORA064383, GWHGAORA064402, GWHGAORA064454, GWHGAORA064484, GWHGAORA064495, GWHGAORA064536, GWHGAORA064633, GWHGAORA064714, GWHGAORA064733, GWHGAORA064740, GWHGAORA064821, GWHGAORA064825, GWHGAORA064826, GWHGAORA064911, GWHGAORA064961, GWHGAORA064962, GWHGAORA064968, GWHGAORA064970, GWHGAORA064977, GWHGAORA065006, GWHGAORA065036, GWHGAORA065038, GWHGAORA065051, GWHGAORA065123, GWHGAORA065124,
GWHGAORA065126, GWHGAORA065137, GWHGAORA065170, GWHGAORA065203, GWHGAORA065214, GWHGAORA065256, GWHGAORA065317, GWHGAORA065330, GWHGAORA065350, GWHGAORA065378, GWHGAORA065379, GWHGAORA065398, GWHGAORA065401, GWHGAORA065418

ADP-ribosylation (11):
GWHGAORA004010, GWHGAORA008912, GWHGAORA020539, GWHGAORA023871, GWHGAORA032744, GWHGAORA032785, GWHGAORA043545, GWHGAORA047372, GWHGAORA050278, GWHGAORA057024, GWHGAORA059304

Tyrosine sulfation (2):
GWHGAORA017272, GWHGAORA053535

S-nitrosylation (10):
GWHGAORA038481, GWHGAORA003510, GWHGAORA025739, GWHGAORA046909, GWHGAORA009466, GWHGAORA009485, GWHGAORA061262, GWHGAORA025781, GWHGAORA046908, GWHGAORA009484

S-glutathionylation (57):
GWHGAORA000117, GWHGAORA000143, GWHGAORA003884, GWHGAORA009976, GWHGAORA012397, GWHGAORA013594, GWHGAORA013595, GWHGAORA013596, GWHGAORA013597, GWHGAORA013598, GWHGAORA013599, GWHGAORA013600, GWHGAORA013601, GWHGAORA013602, GWHGAORA013603, GWHGAORA013606, GWHGAORA013607, GWHGAORA022333, GWHGAORA023230, GWHGAORA023801, GWHGAORA024465, GWHGAORA028057, GWHGAORA029229, GWHGAORA030117, GWHGAORA030183,
GWHGAORA030188, GWHGAORA030283, GWHGAORA032130, GWHGAORA032776, GWHGAORA032777, GWHGAORA035150, GWHGAORA035151, GWHGAORA035152, GWHGAORA035153, GWHGAORA035154, GWHGAORA035194, GWHGAORA035195, GWHGAORA035196, GWHGAORA035197, GWHGAORA035198, GWHGAORA035199, GWHGAORA037355, GWHGAORA038831, GWHGAORA040967, GWHGAORA043244, GWHGAORA044259, GWHGAORA046124, GWHGAORA046173, GWHGAORA046680, GWHGAORA053075,
GWHGAORA057236, GWHGAORA059232, GWHGAORA059834, GWHGAORA059865, GWHGAORA060016, GWHGAORA061476, GWHGAORA062266

Hydroxylation (22):
GWHGAORA009351, GWHGAORA017963, GWHGAORA038327, GWHGAORA050503, GWHGAORA025876, GWHGAORA019722, GWHGAORA033803, GWHGAORA041143, GWHGAORA047007, GWHGAORA061351, GWHGAORA051771, GWHGAORA025628, GWHGAORA047044, GWHGAORA018473, GWHGAORA050837, GWHGAORA052481, GWHGAORA052145, GWHGAORA020104, GWHGAORA003365, GWHGAORA061125, GWHGAORA035270, GWHGAORA023443

MapMan bin: Protein modification
Identifier: 18
Child terms with annotated genes: Protein modification > glycosylation (193); Protein modification > methylation (8); Protein modification > targeting peptide maturation (105); Protein modification > cysteine disulfide formation (42); Protein modification > protein folding (108); Protein modification > acetylation (23); Protein modification > lipidation (71); Protein modification > phosphorylation (2039); Protein modification > ADP-ribosylation (11); Protein modification > tyrosine sulfation (2); Protein modification > S-nitrosylation (10); Protein modification > S-glutathionylation (57); Protein modification > hydroxylation (22)
